Target: A6J449
Organism: Rattus norvegicus (translated from human by orthology)
Identifier: A6J449

Regulation collected from pathway and interaction resources:
A6J449 acts on A6J449 [Cellinker; PMID 32589946]
Ipo5 activates A6J449 [SIGNOR; PMID 30745319]
Binding partners, no direction known: Plcl2 [HPRD, SPIKE; PMID 12421765]